Organism: Mus musculus (translated from human by orthology)
Evidence: text mining, prediction, high-throughput screens or automatic expansion of pathway diagrams; not curated as such by hand

Text-mined or predicted regulation:
1. Tp53 (Cellular tumor antigen p53) induces transcription of [this gene product] [ExTRI; PMID 12080472, 24076372, 9671769]
2. Hes1 (Transcription factor HES-1) induces transcription of [this gene product] [ExTRI; PMID 15467735]
3. Kmt2a (Histone-lysine N-methyltransferase 2A) induces transcription of [this gene product] [ExTRI; PMID 23629655]
4. Mbd2 (Methyl-CpG-binding domain protein 2) induces transcription of [this gene product] [ExTRI; PMID 21458529]
5. Myc (Myc proto-oncogene protein) induces transcription of [this gene product] [ExTRI; PMID 19806017]
6. Myog (Myogenin) induces transcription of [this gene product] [ExTRI; PMID 9405285]
7. Nrf1 (Nuclear respiratory factor 1) induces transcription of [this gene product] [ExTRI; PMID 10634932]
8. Pax8 (Paired box protein Pax-8) induces transcription of [this gene product] [ExTRI; PMID 21602887]
9. Pou1f1 (Pituitary-specific positive transcription factor 1) induces transcription of [this gene product] [ExTRI; PMID 8441408]
10. Sall3 induces transcription of [this gene product] [ExTRI; PMID 23738017]
11. Tfam (Transcription factor A, mitochondrial) induces transcription of [this gene product] [ExTRI; PMID 10449239]
12. Thrb (Thyroid hormone receptor beta) induces transcription of [this gene product] [ExTRI; PMID 8837332]
13. Transcription factors without a cited paper, each regulates transcription of [this gene product]: Cebpa, Ctcf, E2f4, Egr1, Esr1, Ets1, Hnf4a, Stat1, Tbp, Tfap2c [PAZAR, DoRothEA confidence D]

Target: Slc25a5
Identifier: P51881
Protein name: ADP/ATP translocase 2